L-threonine biosynthesis in Pandoraea nosoerga

Class: Amino-acid biosynthesis. Proteins placed by automatic annotation (unreviewed entries).

Sub-pathway: L-threonine from L-aspartate
Step 1 of 5: aspartate kinase (EC 2.7.2.4). Genes: PNO31109_01658 (A0A5E4TVG5)
  L-aspartate + ATP = 4-phospho-L-aspartate + ADP [RHEA:23776]
Step 2 of 5: aspartate-semialdehyde dehydrogenase (EC 1.2.1.11). Genes: asd (PNO31109_01623, A0A5E4TTM8)
  L-aspartate 4-semialdehyde + phosphate + NADP(+) = 4-phospho-L-aspartate + NADPH + H(+) [RHEA:24284]
Step 4 of 5: homoserine kinase (EC 2.7.1.39). Genes: thrB (PNO31109_03589, A0A5E4X1E7)
  L-homoserine + ATP = O-phospho-L-homoserine + ADP + H(+) [RHEA:13985]

Not placed at a step:
Other members. Genes: PNO31109_02589 (A0A5E4VEP8)
